Organism: Aspergillus coremiiformis. Proteins placed by automatic annotation (unreviewed entries).

Sub-pathway: acetoacetate and fumarate from L-phenylalanine
Step 6 of 6: fumarylacetoacetase (EC 3.7.1.2). Genes: BDV28DRAFT_147056 (A0A5N6ZA77)
  4-fumarylacetoacetate + H2O = acetoacetate + fumarate + H(+) [RHEA:10244]

Not placed at a step:
Other members. Genes: BDV28DRAFT_130867 (A0A5N6ZAS2), BDV28DRAFT_164289 (A0A5N6ZC90), BDV28DRAFT_81083 (A0A5N6ZCA9)

Pathway: L-phenylalanine degradation (amino-acid degradation) in Aspergillus coremiiformis.
